MapMan bin: Protein homeostasis > protein quality control > mitochondrial Hsp70 chaperone system
Species: Marchantia polymorpha
Database: MapMan bin assignment (MapMan store resource 538)
Identifier: 19.1.3
Parent bin: Protein homeostasis > protein quality control
Child terms with annotated genes: Protein homeostasis > protein quality control > mitochondrial Hsp70 chaperone system > chaperone (mtHsc70) (1); Protein homeostasis > protein quality control > mitochondrial Hsp70 chaperone system > co-chaperone (Hsp40) (1); Protein homeostasis > protein quality control > mitochondrial Hsp70 chaperone system > nucleotide exchange factor (MGE) (1)

Protein homeostasis > protein quality control > mitochondrial Hsp70 chaperone system > chaperone (mtHsc70) (1):
- mapoly0013s0060

Protein homeostasis > protein quality control > mitochondrial Hsp70 chaperone system > co-chaperone (Hsp40) (1):
- mapoly0141s0005

Protein homeostasis > protein quality control > mitochondrial Hsp70 chaperone system > nucleotide exchange factor (MGE) (1):
mapoly0067s0028
